MapMan bin: Vesicle trafficking > post-Golgi trafficking > vesicle tethering > GARP/EARP complexes > EARP-specific component Syndetin-like
Species: Davidia involucrata
Database: MapMan bin assignment (PLAZA 5.0)
Identifier: 22.3.4.8.5
Parent bin: Vesicle trafficking > post-Golgi trafficking > vesicle tethering > GARP/EARP complexes

Genes assigned to this bin (1):
- Dinv12567
